Chorismate biosynthesis in Novosphingobium kunmingense

Class: Metabolic intermediate biosynthesis. Proteins placed by automatic annotation (unreviewed entries).

Sub-pathway: chorismate from D-erythrose 4-phosphate and phosphoenolpyruvate
Step 2 of 7: 3-dehydroquinate synthase (EC 4.2.3.4). Genes: aroB (B0I00_0891, A0A2N0I3E2)
  7-phospho-2-dehydro-3-deoxy-D-arabino-heptonate = 3-dehydroquinate + phosphate [RHEA:21968]
Step 3 of 7: 3-dehydroquinate dehydratase (EC 4.2.1.10). Genes: aroQ (B0I00_0287, A0A2N0I1Q3)
  3-dehydroquinate = 3-dehydroshikimate + H2O [RHEA:21096]
Step 4 of 7: shikimate dehydrogenase (NADP(+)) (EC 1.1.1.25). Genes: aroE (B0I00_2635, A0A2N0H519)
  shikimate + NADP(+) = 3-dehydroshikimate + NADPH + H(+) [RHEA:17737]
Step 5 of 7: shikimate kinase (EC 2.7.1.71). Genes: aroK (B0I00_0890, A0A2N0I3B4)
  shikimate + ATP = 3-phosphoshikimate + ADP + H(+) [RHEA:13121]
Step 6 of 7: 3-phosphoshikimate 1-carboxyvinyltransferase (EC 2.5.1.19). Genes: aroA (B0I00_0164, A0A2N0I1D9)
  3-phosphoshikimate + phosphoenolpyruvate = 5-O-(1-carboxyvinyl)-3-phosphoshikimate + phosphate [RHEA:21256]
Step 7 of 7: chorismate synthase (EC 4.2.3.5). Genes: aroC (B0I00_2219, A0A2N0H6P3)
  5-O-(1-carboxyvinyl)-3-phosphoshikimate = chorismate + phosphate [RHEA:21020]
